Threonine biosynthesis in Pirellulimonas nuda Pla175

Genome GCF_007750855.1 (Planctomycetota); 2 of 3 orthologous groups present.

- SrkA, Homoserine kinase (COG2334; EC 2.7.1.39): Pla175_RS19375 (WP_145289173.1, 345 aa)
- ThrC, Threonine synthase (COG0498; EC 4.2.3.1): Pla175_RS05665 (WP_231954206.1, 476 aa)
Not found in this genome: ThrB (COG0083)
